Organism: Capsicum annuum
Source: MapMan bin assignment (PLAZA 5.0)

Helicase component MTR4/HEN2 (2):
CAN.G855.48, CAN.G106.8

Component ZCCHC8 (1):
CAN.G153.18

MapMan bin: RNA processing > RNA surveillance > exosome complex > associated co-factor activities > Nuclear Exosome Targeting (NEXT) activation complex
Identifier: 16.4.1.2.3
Parent bin: RNA processing > RNA surveillance > exosome complex > associated co-factor activities
Child terms with annotated genes: RNA processing > RNA surveillance > exosome complex > associated co-factor activities > Nuclear Exosome Targeting (NEXT) activation complex > RNA helicase component MTR4/HEN2 (2); RNA processing > RNA surveillance > exosome complex > associated co-factor activities > Nuclear Exosome Targeting (NEXT) activation complex > component ZCCHC8 (1)
